Degradation of flavonoids - Oxynema aestuarii
KEGG pathway oxy00946
Organism: Oxynema aestuarii (Prokaryotes > Bacteria > Cyanobacteriota > Oxynema)
Derived from the reference map by orthology, which does not show that the pathway is active here.
Class: Metabolism > Biosynthesis of other secondary metabolites

Reactions:
* Daidzin => Daidzein. Daidzin + H2O <=> Daidzein + beta-D-Glucose (R13051, EC 3.2.1.21). Catalysed by beta-glucosidase: HCG48_10095.
* Genistin => Genistein. Genistin + H2O <=> Genistein + beta-D-Glucose (R13052, EC 3.2.1.21). Catalysed by beta-glucosidase: HCG48_10095.
* Isoquercitrin => Quercetin. Isoquercitrin + H2O <=> Quercetin + beta-D-Glucose (R13065, EC 3.2.1.21). Catalysed by beta-glucosidase: HCG48_10095.
* Naringenin 7-O-beta-D-glucoside => Naringenin. Naringenin 7-O-beta-D-glucoside + H2O <=> Naringenin + beta-D-Glucose (R13081, EC 3.2.1.21). Catalysed by beta-glucosidase: HCG48_10095.
